Purine and Pyrimidine Biosynthesis in Cellulophaga algicola DSM 14237
Subsystem of EMBL GEMs Cellulophaga algicola DSM 14237, a genome-scale metabolic model of Cellulophaga algicola DSM 14237. It holds 22 reactions and 22 genes.
The model file names no subsystems; reactions are grouped by the subsystem or pathway that their identifiers have in BiGG, VMH, KEGG or MetaCyc, so a group may be only a fragment of its pathway.

1. Adenylosuccinate synthase (ADSS), EC 6.3.4.4
   L-Aspartate + GTP + IMP → N6-(1,2-Dicarboxyethyl)-AMP + GDP + 2 H+ + Phosphate  (cytosol)
   Genes: WP_013551488.1

2. Adenylsuccinate lyase (ADSL1r), EC 4.3.2.2
   N6-(1,2-Dicarboxyethyl)-AMP ⇌ AMP + Fumarate  (cytosol)
   Genes: WP_013548910.1

3. Adenylosuccinate lyase (ADSL2r), EC 4.3.2.2
   (S)-2-[5-Amino-1-(5-phospho-D-ribosyl)imidazole-4-carboxamido]succinate ⇌ 5-Amino-1-(5-Phospho-D-ribosyl)imidazole-4-carboxamide + Fumarate  (cytosol)
   Genes: WP_013548910.1

4. Phosphoribosylaminoimidazolecarboxamide formyltransferase (AICART), EC 2.1.2.3
   10-Formyltetrahydrofolate + 5-Amino-1-(5-Phospho-D-ribosyl)imidazole-4-carboxamide ⇌ 5-Formamido-1-(5-phospho-D-ribosyl)imidazole-4-carboxamide + 5,6,7,8-Tetrahydrofolate  (cytosol)
   Genes: WP_013549718.1

5. IMP cyclohydrolase (IMPC), EC 3.5.4.10
   H2O + IMP ⇌ 5-Formamido-1-(5-phospho-D-ribosyl)imidazole-4-carboxamide  (cytosol)
   Genes: WP_013549718.1

6. Phosphoribosylglycinamide formyltransferase (GARFT), EC 2.1.2.2
   10-Formyltetrahydrofolate + N1-(5-Phospho-D-ribosyl)glycinamide ⇌ N2-Formyl-N1-(5-phospho-D-ribosyl)glycinamide + H+ + 5,6,7,8-Tetrahydrofolate  (cytosol)
   Genes: WP_013550079.1

7. Phosphoribosylformylglycinamidine synthase (PRFGS), EC 6.3.5.3
   ATP + N2-Formyl-N1-(5-phospho-D-ribosyl)glycinamide + L-Glutamine + H2O → ADP + 2-(Formamido)-N1-(5-phospho-D-ribosyl)acetamidine + L-Glutamate + H+ + Phosphate  (cytosol)
   Genes: WP_013548955.1

8. Phosphoribosylaminoimidazole synthase (PRAIS), EC 6.3.3.1
   ATP + 2-(Formamido)-N1-(5-phospho-D-ribosyl)acetamidine → ADP + 5-amino-1-(5-phospho-D-ribosyl)imidazole + 2 H+ + Phosphate  (cytosol)
   Genes: WP_013549241.1 or WP_013550361.1

9. Aspartate carbamoyltransferase (ASPCT), EC 2.1.3.2
   L-Aspartate + Carbamoyl phosphate → N-Carbamoyl-L-aspartate + H+ + Phosphate  (cytosol)
   Genes: WP_013551632.1

10. Dihydroorotase (DHORTS), EC 3.5.2.3
   (S)-Dihydroorotate + H2O ⇌ N-Carbamoyl-L-aspartate + H+  (cytosol)
   Genes: WP_013549836.1 or WP_013552182.1

11. CTP synthase (glutamine) (CTPS2), EC 6.3.4.2
   ATP + L-Glutamine + H2O + UTP → ADP + CTP + L-Glutamate + 2 H+ + Phosphate  (cytosol)
   Genes: WP_013551389.1

12. Dihydoorotic acid dehydrogenase (quinone8) (DHORD2)
   (S)-Dihydroorotate + Ubiquinone-8 → Orotate + Ubiquinol-8  (cytosol)
   Genes: WP_013549184.1

13. Orotate phosphoribosyltransferase (ORPT), EC 2.4.2.10
   Orotidine 5'-phosphate + Diphosphate ⇌ Orotate + 5-Phospho-alpha-D-ribose 1-diphosphate  (cytosol)
   Genes: WP_013551094.1

14. Glutamine phosphoribosyldiphosphate amidotransferase (GLUPRT), EC 2.4.2.14
   L-Glutamine + H2O + 5-Phospho-alpha-D-ribose 1-diphosphate → L-Glutamate + Diphosphate + 5-Phospho-beta-D-ribosylamine  (cytosol)
   Genes: WP_013550083.1

15. Phosphoribosylglycinamide synthase (PRAGSr), EC 6.3.4.13
   ATP + Glycine + 5-Phospho-beta-D-ribosylamine ⇌ ADP + N1-(5-Phospho-D-ribosyl)glycinamide + H+ + Phosphate  (cytosol)
   Genes: WP_013549389.1 or WP_013550361.1

16. Dihydroorotic acid (menaquinone-8) (DHORD5)
   (S)-Dihydroorotate + Menaquinone 8 → Menaquinol 8 + Orotate  (cytosol)
   Genes: WP_013549184.1

17. Dihydoorotic acid dehydrogenase  irreversible (DHORDi), EC 1.3.99.11
   (S)-Dihydroorotate + O2 → Hydrogen peroxide + Orotate  (cytosol)
   Genes: WP_013549184.1

18. IMP dehydrogenase (IMPD), EC 1.1.1.205
   H2O + IMP + Nicotinamide adenine dinucleotide → H+ + Nicotinamide adenine dinucleotide - reduced + Xanthosine 5'-phosphate  (cytosol)
   Genes: WP_013549176.1 or WP_013550626.1 or WP_013551976.1

19. GMP synthase (GMPS2), EC 6.3.5.2
   ATP + L-Glutamine + H2O + Xanthosine 5'-phosphate → AMP + L-Glutamate + GMP + 2 H+ + Diphosphate  (cytosol)
   Genes: WP_013551383.1

20. Guanylate kinase  GMPdATP (GK2), EC 2.7.4.8
   DATP + GMP ⇌ DADP + GDP  (cytosol)
   Genes: WP_013550530.1

21. Orotidine-5'-phosphate decarboxylase (OMPDC), EC 4.1.1.23
   H+ + Orotidine 5'-phosphate → CO2 + UMP  (cytosol)
   Genes: WP_013549235.1

22. Phosphoribosylaminoimidazolesuccinocarboxamide synthase (PRASCSi), EC 6.3.2.6
   5-amino-1-(5-phospho-D-ribosyl)imidazole-4-carboxylate + L-Aspartate + ATP → (S)-2-[5-Amino-1-(5-phospho-D-ribosyl)imidazole-4-carboxamido]succinate + ADP + H+ + Phosphate  (cytosol)
   Genes: WP_013551973.1

Genes: WP_013548910.1, WP_013551488.1, WP_013549718.1, WP_013551632.1, WP_013551389.1, WP_013549184.1, WP_013549836.1, WP_013552182.1, WP_013550079.1, WP_013550530.1, WP_013550083.1, WP_013551383.1, WP_013549176.1, WP_013550626.1, WP_013551976.1, WP_013549235.1, WP_013551094.1, WP_013549389.1, WP_013550361.1, WP_013549241.1, WP_013551973.1, WP_013548955.1